Organism: Myotis davidii. Proteins placed by automatic annotation (unreviewed entries).

Member: carnitine O-palmitoyltransferase (EC 2.3.1.21). Genes: MDA_GLEAN10009250 (L5LE87)
  (R)-carnitine + hexadecanoyl-CoA = O-hexadecanoyl-(R)-carnitine + CoA [RHEA:12661]
Member: enoyl-CoA hydratase (EC 4.2.1.17); long-chain-3-hydroxyacyl-CoA dehydrogenase (EC 1.1.1.211). Genes: MDA_GLEAN10025568 (L5LMX5)
  a (3S)-3-hydroxyacyl-CoA = a (2E)-enoyl-CoA + H2O [RHEA:16105]
  a 4-saturated-(3S)-3-hydroxyacyl-CoA = a (3E)-enoyl-CoA + H2O [RHEA:20724]
  (3S)-hydroxyhexadecanoyl-CoA + NAD(+) = 3-oxohexadecanoyl-CoA + NADH + H(+) [RHEA:31159]
  (3S)-hydroxydecanoyl-CoA + NAD(+) = 3-oxodecanoyl-CoA + NADH + H(+) [RHEA:31187]
  (3S)-hydroxyhexadecanoyl-CoA = (2E)-hexadecenoyl-CoA + H2O [RHEA:31163]
  (3S)-hydroxyoctanoyl-CoA + NAD(+) = 3-oxooctanoyl-CoA + NADH + H(+) [RHEA:31195]
  (3S)-hydroxyoctanoyl-CoA = (2E)-octenoyl-CoA + H2O [RHEA:31199]
  (3S)-3-hydroxydodecanoyl-CoA = (2E)-dodecenoyl-CoA + H2O [RHEA:31075]
  (3S)-hydroxytetradecanoyl-CoA + NAD(+) = 3-oxotetradecanoyl-CoA + NADH + H(+) [RHEA:31167]
  (3S)-3-hydroxydodecanoyl-CoA + NAD(+) = 3-oxododecanoyl-CoA + NADH + H(+) [RHEA:31179]
  1'-[1,2-di-(9Z,12Z-octadecadienoyl)-sn-glycero-3-phospho]-3'-[1-(9Z,12Z-octadecadienoyl)-sn-glycero-3-phospho]-glycerol + hexadecanoyl-CoA = 1'-[1,2-di-(9Z,12Z-octadecadienoyl)-sn-glycero-3-phospho]-3'-[1-(9Z,12Z-octadecadienoyl)-2-hexadecanoyl-sn-glycero-3-phospho]-glycerol + CoA [RHEA:43680]
  1'-[1,2-di-(9Z,12Z-octadecadienoyl)-sn-glycero-3-phospho]-3'-[1-(9Z,12Z-octadecadienoyl)-sn-glycero-3-phospho]-glycerol + (9Z)-octadecenoyl-CoA = 1'-[1,2-di-(9Z,12Z-octadecadienoyl)-sn-glycero-3-phospho]-3'-[1-(9Z,12Z-octadecadienoyl)-2-(9Z-octadecenoyl)-sn-glycero-3-phospho]-glycerol + CoA [RHEA:43676]
  1'-[1,2-di-(9Z,12Z-octadecadienoyl)-sn-glycero-3-phospho]-3'-[1-(9Z,12Z-octadecadienoyl)-sn-glycero-3-phospho]-glycerol + (9Z,12Z)-octadecadienoyl-CoA = 1',3'-bis-[1,2-di-(9Z,12Z-octadecadienoyl)-sn-glycero-3-phospho]-glycerol + CoA [RHEA:43672]
  a long-chain (3S)-3-hydroxy fatty acyl-CoA + NAD(+) = a long-chain 3-oxo-fatty acyl-CoA + NADH + H(+) [RHEA:52656]
Member: enoyl-CoA hydratase 2 (EC 4.2.1.119); (3R)-hydroxyacyl-CoA dehydrogenase (EC 1.1.1.n12); 3alpha,7alpha,12alpha-trihydroxy-5beta-cholest-24-enoyl-CoA hydratase (EC 4.2.1.107). Genes: MDA_GLEAN10021747 (L5MDR3)
  a (3R)-3-hydroxyacyl-CoA = a (2E)-enoyl-CoA + H2O [RHEA:26526]
  a (3R)-3-hydroxyacyl-CoA + NAD(+) = a 3-oxoacyl-CoA + NADH + H(+) [RHEA:32711]
  (2E)-hexadecenedioyl-CoA + H2O = (3R)-hydroxyhexadecanedioyl-CoA [RHEA:40255]
  (3R)-3-hydroxydecanoyl-CoA = (2E)-decenoyl-CoA + H2O [RHEA:45992]
  (2E)-octenoyl-CoA + H2O = (3R)-hydroxyoctanoyl-CoA [RHEA:40187]
  (3R)-hydroxyoctanoyl-CoA + NAD(+) = 3-oxooctanoyl-CoA + NADH + H(+) [RHEA:40191]
  (24R,25R)-3alpha,7alpha,12alpha,24-tetrahydroxy-5beta-cholestan-26-oyl-CoA + NAD(+) = 3alpha,7alpha,12alpha-trihydroxy-24-oxo-5beta-cholestan-26-oyl-CoA + NADH + H(+) [RHEA:47088]
  (24R,25R)-3alpha,7alpha,12alpha,24-tetrahydroxy-5beta-cholestan-26-oyl-CoA = (24E)-3alpha,7alpha,12alpha-trihydroxy-5beta-cholest-24-en-26-oyl-CoA + H2O [RHEA:18933]
  (3R)-3-hydroxydecanoyl-CoA + NAD(+) = 3-oxodecanoyl-CoA + NADH + H(+) [RHEA:45832]
  (3R)-hydroxyhexadecanedioyl-CoA + NAD(+) = 3-oxohexadecanedioyl-CoA + NADH + H(+) [RHEA:40263]
  (3R)-hydroxyhexadecanoyl-CoA = (2E)-hexadecenoyl-CoA + H2O [RHEA:39159]
  (3R)-hydroxyhexadecanoyl-CoA + NAD(+) = 3-oxohexadecanoyl-CoA + NADH + H(+) [RHEA:40243]
Member. Genes: MDA_GLEAN10023991 (L5LMK6)
  4,8-dimethylnonanoyl-CoA + (R)-carnitine = O-4,8-dimethylnonanoyl-(R)-carnitine + CoA [RHEA:44860]
Other members. Genes: MDA_GLEAN10005844 (L5LR65)

Pathway: fatty acid beta-oxidation (lipid metabolism) in Myotis davidii.
